A KEGG organism pathway
Organism: Rossellomorea vietnamensis (Prokaryotes > Bacteria > Bacilli > Rossellomorea)
The steps and any description are KEGG's general ones. This genome's genes are matched to them by orthology.

## Reaction sequence 1
1. Acetyl-CoA + Oxaloacetate <=> Citrate. Citrate + CoA <=> Acetyl-CoA + H2O + Oxaloacetate (R00351, EC 2.3.3.1, 2.3.3.5). Catalysed by citrate synthase: FHE72_11355; 2-methylcitrate synthase: citZ (FHE72_16520).
2. Citrate <=> Isocitrate. Citrate <=> cis-Aconitate + H2O (R01325, EC 4.2.1.3). Catalysed by aconitate hydratase A / 2-methylisocitrate dehydratase: acnA (FHE72_11950). Then: Isocitrate <=> cis-Aconitate + H2O (R01900, EC 4.2.1.3). Catalysed by aconitate hydratase A / 2-methylisocitrate dehydratase: acnA. Alternatively: Citrate <=> Isocitrate (R01324, EC 4.2.1.3). Catalysed by aconitate hydratase A / 2-methylisocitrate dehydratase: acnA.
3. Isocitrate => 2-Oxoglutarate. Isocitrate + NADP+ <=> Oxalosuccinate + NADPH + H+ (R01899, EC 1.1.1.42). Catalysed by isocitrate dehydrogenase: FHE72_16515. Then: Oxalosuccinate <=> 2-Oxoglutarate + CO2 (R00268, EC 1.1.1.42). Catalysed by isocitrate dehydrogenase: FHE72_16515. Alternatively: Isocitrate + NADP+ <=> 2-Oxoglutarate + CO2 + NADPH + H+ (R00267, EC 1.1.1.42). Catalysed by isocitrate dehydrogenase: FHE72_16515.
4. 2-Oxoglutarate + Enzyme N6-(lipoyl)lysine => [Dihydrolipoyllysine-residue succinyltransferase] S-succinyldihydrolipoyllysine. 2-Oxoglutarate + Thiamin diphosphate <=> 3-Carboxy-1-hydroxypropyl-ThPP + CO2 (R00621, EC 1.2.4.2). Catalysed by 2-oxoglutarate dehydrogenase E1 component: FHE72_12855. Then: 3-Carboxy-1-hydroxypropyl-ThPP + Enzyme N6-(lipoyl)lysine <=> [Dihydrolipoyllysine-residue succinyltransferase] S-succinyldihydrolipoyllysine + Thiamin diphosphate (R03316, EC 1.2.4.2). Catalysed by 2-oxoglutarate dehydrogenase E1 component: FHE72_12855. Alternatively: 2-Oxoglutarate + Enzyme N6-(lipoyl)lysine <=> [Dihydrolipoyllysine-residue succinyltransferase] S-succinyldihydrolipoyllysine + CO2 (R01700, EC 1.2.4.2). Catalysed by 2-oxoglutarate dehydrogenase E1 component: FHE72_12855.
5. [Dihydrolipoyllysine-residue succinyltransferase] S-succinyldihydrolipoyllysine <=> Succinyl-CoA + Enzyme N6-(dihydrolipoyl)lysine. Succinyl-CoA + Enzyme N6-(dihydrolipoyl)lysine <=> CoA + [Dihydrolipoyllysine-residue succinyltransferase] S-succinyldihydrolipoyllysine (R02570, EC 2.3.1.61). Catalysed by 2-oxoglutarate dehydrogenase E2 component (dihydrolipoamide succinyltransferase): odhB (FHE72_12850).
6. Enzyme N6-(dihydrolipoyl)lysine <=> Enzyme N6-(lipoyl)lysine. Enzyme N6-(dihydrolipoyl)lysine + NAD+ <=> Enzyme N6-(lipoyl)lysine + NADH + H+ (R07618, EC 1.8.1.4). Catalysed by dihydrolipoyl dehydrogenase: lpdA (FHE72_02675), lpdA (FHE72_09010), lpdA (FHE72_14600).
Alternative to steps 4-5: 2-Oxoglutarate <=> Succinyl-CoA. 2 Reduced ferredoxin + Succinyl-CoA + CO2 + 2 H+ <=> 2 Oxidized ferredoxin + 2-Oxoglutarate + CoA (R01197, EC 1.2.7.11, 1.2.7.3). Catalysed by 2-oxoglutarate/2-oxoacid ferredoxin oxidoreductase subunit alpha: FHE72_10205; 2-oxoglutarate/2-oxoacid ferredoxin oxidoreductase subunit beta: FHE72_10210.
7. Succinyl-CoA <=> Succinate. ATP + Succinate + CoA <=> ADP + Orthophosphate + Succinyl-CoA (R00405, EC 6.2.1.5). Catalysed by succinyl-CoA synthetase alpha subunit: sucD (FHE72_09745); succinyl-CoA synthetase beta subunit: sucC (FHE72_09740).
8. Succinate <=> Fumarate. Quinone + Succinate <=> Hydroquinone + Fumarate (R02164, EC 1.3.5.1). Catalysed by succinate dehydrogenase flavoprotein subunit: sdhA (FHE72_16230); succinate dehydrogenase iron-sulfur subunit: sdhB (FHE72_16225); succinate dehydrogenase cytochrome b subunit: FHE72_16235.
9. Fumarate <=> (S)-Malate. (S)-Malate <=> Fumarate + H2O (R01082, EC 4.2.1.2). Catalysed by fumarate hydratase, class I: FHE72_03435; fumarate hydratase, class II: fumC (FHE72_07425).
10. (S)-Malate => Oxaloacetate. (S)-Malate + NAD+ <=> Oxaloacetate + NADH + H+ (R00342, EC 1.1.1.37). Catalysed by malate dehydrogenase: mdh (FHE72_16510). Alternatively: (S)-Malate + Quinone <=> Oxaloacetate + Hydroquinone (R00361, EC 1.1.5.4). Catalysed by malate dehydrogenase (quinone): FHE72_03540.

## Reaction sequence 2
1. Pyruvate + Thiamin diphosphate => 2-(alpha-Hydroxyethyl)thiamine diphosphate. Pyruvate + Thiamin diphosphate <=> 2-(alpha-Hydroxyethyl)thiamine diphosphate + CO2 (R00014, EC 1.2.4.1). Catalysed by pyruvate dehydrogenase E1 component subunit alpha: pdhA (FHE72_08995); pyruvate dehydrogenase E1 component subunit beta: FHE72_09000.
2. 2-(alpha-Hydroxyethyl)thiamine diphosphate + Enzyme N6-(lipoyl)lysine <=> [Dihydrolipoyllysine-residue acetyltransferase] S-acetyldihydrolipoyllysine + Thiamin diphosphate (R03270, EC 1.2.4.1). Catalysed by pyruvate dehydrogenase E1 component subunit alpha: pdhA; pyruvate dehydrogenase E1 component subunit beta: FHE72_09000.
3. [Dihydrolipoyllysine-residue acetyltransferase] S-acetyldihydrolipoyllysine <=> Acetyl-CoA + Enzyme N6-(dihydrolipoyl)lysine. Acetyl-CoA + Enzyme N6-(dihydrolipoyl)lysine <=> CoA + [Dihydrolipoyllysine-residue acetyltransferase] S-acetyldihydrolipoyllysine (R02569, EC 2.3.1.12). Catalysed by pyruvate dehydrogenase E2 component (dihydrolipoyllysine-residue acetyltransferase): FHE72_09005.
Alternative to steps 1-3: Pyruvate => Acetyl-CoA. Pyruvate + CoA + NAD+ <=> Acetyl-CoA + CO2 + NADH + H+ (R00209, EC 1.2.1.104). Catalysed by pyruvate dehydrogenase E1 component subunit alpha: pdhA; pyruvate dehydrogenase E1 component subunit beta: FHE72_09000; dihydrolipoyl dehydrogenase: lpdA; pyruvate dehydrogenase E2 component (dihydrolipoyllysine-residue acetyltransferase): FHE72_09005. Alternatively: 2 Reduced ferredoxin + Acetyl-CoA + CO2 + 2 H+ <=> 2 Oxidized ferredoxin + Pyruvate + CoA (R01196, EC 1.2.7.11). Catalysed by 2-oxoglutarate/2-oxoacid ferredoxin oxidoreductase subunit alpha: FHE72_10205; 2-oxoglutarate/2-oxoacid ferredoxin oxidoreductase subunit beta: FHE72_10210.
4. Enzyme N6-(dihydrolipoyl)lysine <=> Enzyme N6-(lipoyl)lysine. Reaction R07618 (lpdA), as in step 6 of reaction sequence 1.

## Further reactions
Oxaloacetate => Phosphoenolpyruvate. ATP + Oxaloacetate <=> ADP + Phosphoenolpyruvate + CO2 (R00341, EC 4.1.1.49). Catalysed by phosphoenolpyruvate carboxykinase (ATP): pckA (FHE72_18530).
Pyruvate => Oxaloacetate. ATP + Pyruvate + HCO3- <=> ADP + Orthophosphate + Oxaloacetate (R00344, EC 6.4.1.1). Catalysed by pyruvate carboxylase: pyc (FHE72_09125).

## Other genes on the map
FHE72_10620: hypothetical protein

Name of this pathway: Citrate cycle (TCA cycle) - Rossellomorea vietnamensis
KEGG pathway bvq00020
Class: Metabolism > Carbohydrate metabolism

## Modules complete in this genome
Citrate cycle, first carbon oxidation, oxaloacetate => 2-oxoglutarate (M00010)
Citrate cycle, second carbon oxidation, 2-oxoglutarate => oxaloacetate (M00011)
Citrate cycle (TCA cycle, Krebs cycle) (M00009)
Pyruvate oxidation, pyruvate => acetyl-CoA (M00307)
